# Protein biosynthesis > ribosome biogenesis > small ribosomal subunit (SSU) > SSU proteome > component RPS28

Organism: Triticum turgidum
Source: MapMan bin assignment (PLAZA 5.0)

Genes assigned to this bin (4):
TRITD3Av1G284890, TRITD3Bv1G279620, TRITD3Bv1G279630, TRITD4Av1G127080

Identifier: 17.1.3.1.30
Parent bin: Protein biosynthesis > ribosome biogenesis > small ribosomal subunit (SSU) > SSU proteome
